Organism: Salana multivorans. Proteins placed by automatic annotation (unreviewed entries).

Sub-pathway: dUMP from dCTP
Step 1 of 1: dCTP deaminase (dUMP-forming) (EC 3.5.4.30). Genes: dcd (EDD28_1432, A0A3N2DAL2)
  dCTP + 2 H2O = dUMP + NH4(+) + diphosphate [RHEA:19205]

Sub-pathway: dUMP from dCTP (dUTP route)
Step 2 of 2: dUTP diphosphatase (EC 3.6.1.23). Genes: dut (EDD28_3091, A0A3N2D1M6)
  dUTP + H2O = dUMP + diphosphate + H(+) [RHEA:10248]

Pathway: dUMP biosynthesis (pyrimidine metabolism) in Salana multivorans.
